A KEGG organism pathway
Organism: Ochotona princeps (American pika) (Eukaryotes > Animals > Mammals > Lagomorpha) (part 1 of 2)
Projected from a reference pathway through KEGG orthologs, so not all of it need apply to this organism.

Interactions and regulation (reference wiring, genes placed by orthology)
Key: -> activation, -| inhibition, => induced expression, =| repressed expression, --- binding, -+- dissociation, ..> indirect effect, -/- lost interaction, ... state change.
Testosterone -> AR
Dihydrotestosterone -> AR
the complex of AR + HSP90AB1 group (HSP90AB1, HSP90AA1, HSP90B1, 101523562 [HSP90A]) -> AR
Progesterone/Flutamide/Estradiol-17beta -> AR
Cholesterol --- SHH
SHH -| PTCH1
PTCH1 -| SMO
SMO -> SUFU
SUFU -/- GLI1/GLI2/GLI3
GLI1/GLI2/GLI3 => BMP2/BMP4; GLI1; WNT1 group (WNT1, WNT2, WNT2B, WNT3A, WNT3, WNT4, WNT5B, WNT5A, WNT6, WNT7A, WNT7B, WNT8A, WNT8B, WNT9A, WNT9B, WNT10B, WNT10A, WNT11, WNT16); HHIP; PTCH1/PTCH2
JAG1/JAG2 -> NOTCH1 group (NOTCH1, NOTCH2, NOTCH3, NOTCH4)
NOTCH1 group => ERBB2; HES1; HEYL/HEY2/HEY1; FLT4
DLL4/DLL3/DLL1 -> NOTCH1 group
Fumarate -| EGLN3/EGLN1/EGLN2
EGLN3/EGLN1/EGLN2 -/- HIF1A/EPAS1
HIF1A/EPAS1 => SLC2A1/101527923 [SLC2A1]; VEGFA group (VEGFA, VEGFB, PGF, VEGFC, VEGFD); PDGFB; TGFB1 group (TGFB1, TGFB2, TGFB3, 101529904 [TGFB1])
HIF1A/EPAS1 --- ARNT/ARNT2; CREBBP/EP300
the complex of ELOB/101523065 [ELOB] + ELOC/101527968 [ELOC] + VHL + CUL2 + RBX1 -/- HIF1A/EPAS1
Acrolein -| KEAP1
KEAP1 -| NFE2L2
NFE2L2 => HMOX1; NQO1; GSTM3 group (GSTM3, GSTM4, MGST1, GSTO1, MGST2, MGST3, GSTP1, 101522940 [GST], 101523672 [GST], 101532277 [GST], 101532518 [GST], 101520678 [GST], 101531637 [GST], 101531866 [GST], 101532588 [GST], 101533070 [GST], 101531950 [GST], 101531527 [GST], 101531328 [GST], 105941642 [GST], 101534648 [GST], 101531717 [GST]); TXNRD2/TXNRD1/TXNRD3
4-Hydroxynonenal -| KEAP1
Superoxide -| KEAP1
Hydrogen peroxide -| KEAP1
Hydroperoxyl radical -| KEAP1
Hydroxyl radical -| KEAP1
FASLG -> FAS
FAS -> FADD
FADD -> CASP8
CASP8 -> BID
BID ..> 101519014 [CYC] group (101519014 [CYC], 105941493 [CYC], 105941968 [CYC], 101526617 [CYC], 101527226 [CYC])
101519014 [CYC] group -> CASP9
101519014 [CYC] group --- APAF1
CASP9 -> CASP3/CASP7
TGFB1 group -> the complex of TGFBR1 + TGFBR2
the complex of TGFBR1 + TGFBR2 -/- SMAD2/SMAD3
SMAD2/SMAD3 --- SMAD4
CASP3 -> DCC
DCC -/- the complex of CASP9 + APPL1
the complex of CASP9 + APPL1 -/- CASP3
KIF7 --- SUFU
Nitric oxide -| KEAP1
BCL2L1 -| BAX; BAK1
BAK1 -> 101519014 [CYC] group
BAX -> 101519014 [CYC] group
PMAIP1 -| BCL2
BCL2 -| BAX
BAD -| BCL2
BBC3 -| BCL2
BCL2L11 -| BCL2
MECOM -> the complex of CTBP2/CTBP1 + HDAC1/HDAC2/101529108 [HDAC1_2]
WNT1 group -> the complex of FZD1 group (FZD1, FZD7, FZD2, FZD3, FZD4, FZD5, FZD8, FZD6, FZD9, FZD10) + LRP5/LRP6
the complex of FZD1 group + LRP5/LRP6 -> DVL1/DVL3/DVL2
DVL1/DVL3/DVL2 -| GSK3B
GSK3B -/- CTNNB1
CTNNB1 -> TCF7 group (TCF7, TCF7L1, TCF7L2, LEF1)
TCF7 group => BIRC5; MYC; CCND1
F2 -> F2R group (F2R, F2RL3, LPAR1, LPAR2, LPAR3, LPAR4, LPAR5, LPAR6, AGTR1); CXCR4
AGT -> F2R group; CXCR4
FRAT1 --- DVL1/DVL3/DVL2
RUNX1/MECOM -> the complex of CTBP2/CTBP1 + HDAC1/HDAC2/101529108 [HDAC1_2]
Prostaglandin E2 -> PTGER1 group (PTGER1, PTGER2, PTGER3, PTGER4)
CXCL12 -> CXCR4
1-Acyl-sn-glycerol 3-phosphate -> F2R group; CXCR4
101531644 [CDKN2A] -/- MDM2/101533416 [MDM2]
MDM2/101533416 [MDM2] -| TP53
TP53 -/- CDKN1A; GADD45B/GADD45A/GADD45G; BAK1; POLK; BAX; DDB2
CDKN1A -| the complex of CCND1/CCND2/CCND3 + CDK4/CDK6
the complex of CCND1/CCND2/CCND3 + CDK4/CDK6 phosphorylates RB1
RB1 -+- E2F1/E2F2/E2F3
COL4A5 group (COL4A5, COL4A3, COL4A1, COL4A4, COL4A2, COL4A6, LAMA2, LAMA1, LAMA5, LAMA3, LAMA4, LAMB2, LAMB3, LAMC1, LAMC2, LAMC3, FN1, 118758092 [LAMA3_5], 101531703 [LAMB1]) -> the complex of ITGB1/101532669 [ITGB1] + ITGA2 group (ITGA2, ITGA2B, ITGA3, ITGA6, ITGAV)
the complex of ITGB1/101532669 [ITGB1] + ITGA2 group -> PTK2
PTK2 -> PIK3CA group (PIK3CA, PIK3CD, PIK3CB, PIK3R2, PIK3R1, PIK3R3)
PIK3CA group -> Phosphatidylinositol-3,4,5-trisphosphate
Phosphatidylinositol-3,4,5-trisphosphate -> AKT2/AKT1/AKT3
AKT2/AKT1/AKT3 -| GSK3B; CASP9; BAD; FOXO1; CDKN1B; CDKN1A (phosphorylation)
AKT2/AKT1/AKT3 -> CHUK/IKBKB/IKBKG; MTOR; MDM2/101533416 [MDM2] (phosphorylation)
CHUK/IKBKB/IKBKG phosphorylates NFKBIA
NFKBIA -+- NFKB1/NFKB2/RELA
NFKB1/NFKB2/RELA => PTGS2; NOS2; BCL2; BIRC2/BIRC3/XIAP; BCL2L1; TRAF1 group (TRAF1, TRAF2, TRAF3, TRAF4, TRAF5, TRAF6); CCND1
MTOR -> RPS6KB2/RPS6KB1 (phosphorylation)
BAD -| BCL2L1
F2 -> BDKRB1 group (BDKRB1, BDKRB2, EDNRA, EDNRB)
BDKRB1 group -> GNA11/101517012 [GNAQ]
GNA11/101517012 [GNAQ] -> PLCB1 group (PLCB1, PLCB4, PLCB2, PLCB3)
PLCB1 group -> D-myo-Inositol 1,4,5-trisphosphate; Diacylglycerol; Calcium cation
Calcium cation -> RASGRP1 group (RASGRP1, RASGRP2, RASGRP3, RASGRP4)
RASGRP1 group -> KRAS/HRAS/NRAS
KRAS/HRAS/NRAS -> ARAF/BRAF/RAF1; PIK3CA group; RASSF1; RALGDS
ARAF/BRAF/RAF1 -> MAP2K1/MAP2K2/105942099 [MAP2K2] (phosphorylation)
MAP2K1/MAP2K2/105942099 [MAP2K2] -> MAPK3/101525427 [ERK] (phosphorylation)
MAPK3/101525427 [ERK] -> JUN; FOS; MYC; ETS1; RPS6KA5 (phosphorylation)
MYC => VEGFA group; CXCL8; MMP1/MMP2/MMP9; CCND1; CDK4
FOS => VEGFA group; CXCL8; MMP1/MMP2/MMP9; CCND1; CDK4
JUN => VEGFA group; CXCL8; MMP1/MMP2/MMP9; CCND1; CDK4
RPS6KA5 => MYC
ETS1 => VEGFA group; MMP1/MMP2/MMP9; CXCL8; CCND1; CDK4
RASSF1 -/- STK4; CCND1
RALGDS -> RALA/RALB; RAC1 group (RAC1, RAC2, RAC3, RHOA, 101527518 [RAC1], 101535305 [RHOA])
RAC1 group ..> MAPK10/MAPK9/MAPK8
RALA/RALB -> RALBP1; PLD1/PLD2
PLD1/PLD2 -> Phosphatidate
RALBP1 -| CDC42 group (CDC42, RAC1, RAC2, RAC3, 101535581 [CDC42], 101527518 [RAC1])
Diacylglycerol -> PRKCA/PRKCB/PRKCG; RASGRP1 group
KNG1 -> BDKRB1 group
EDN1 -> BDKRB1 group
BCR/ABL1 -> STAT5A/101518842 [STAT5B]; GRB2
BCR/ABL1 -> the complex of CRK/CRKL + CBL (phosphorylation)
the complex of CRK/CRKL + CBL -> PIK3CA group
STAT5A/101518842 [STAT5B] => BCL2L1; PIM1/PIM2
GRB2 -> SOS1/SOS2
SOS1/SOS2 -> KRAS/HRAS/NRAS
PTEN -/- Phosphatidylinositol-3,4,5-trisphosphate
NKX3-1 -/- AKT2/AKT1/AKT3
101531644 [CDKN2A] -/- the complex of CCND1/CCND2/CCND3 + CDK4/CDK6
TERT -> DNA
the complex of MYC + MAX -| ZBTB17
the complex of MYC + MAX => CKS2/CKS1B/101532858 [CKS1]
ZBTB17 => CDKN2B
CDKN2B -| the complex of CCND1/CCND2/CCND3 + CDK4/CDK6
CKS2/CKS1B/101532858 [CKS1] -> the complex of SKP2 + SKP1/CUL1/RBX1
the complex of SKP2 + SKP1/CUL1/RBX1 -| CDKN1B
CDKN1B -| the complex of CDK2 + CCNE1/CCNE2/101522364 [CCNE]
the complex of CDK2 + CCNE1/CCNE2/101522364 [CCNE] phosphorylates RB1
AGT -> BDKRB1 group
IL2 group (IL2, IL4, IL5, IL6, IL7, IL12A, IL12B, IL13, IL15, IL23A, EPO, IFNG, 101520638 [IL12B], 101532843 [IFNA], 101533081 [IFNA]) -> IL2RA group (IL2RA, IL2RB, IL2RG, IL3RA, IL4R, CSF2RB, IL5RA, IL6R, IL6ST, IL7R, IL12RB1, IL12RB2, IL13RA1, IL15RA, IL23R, EPOR, IFNAR2, IFNGR1, IFNGR2)
IL2RA group -> JAK1/JAK2/JAK3
JAK1/JAK2/JAK3 -> STAT3; STAT1; STAT5A/101518842 [STAT5B]; STAT2/STAT4/STAT6 (phosphorylation)
STAT3 => VEGFA group
STAT1 => VEGFA group
PDGFB -> PDGFRA/PDGFRB
PDGFRA/PDGFRB -> PLCG1/PLCG2; GRB2; PIK3CA group
PLCG1/PLCG2 -> Diacylglycerol; Calcium cation
PRKCA/PRKCB/PRKCG -> ARAF/BRAF/RAF1; ELK1
PRKCA/PRKCB/PRKCG ..> KRAS/HRAS/NRAS
Calcium cation -> PRKCA/PRKCB/PRKCG; CALM2 group (CALM2, CALM1, CALML4, CALML5, CALML3, CALM3)
CALM2 group -> CAMK2B group (CAMK2B, CAMK2G, CAMK2D, CAMK2A)
CAMK2B group -> KRAS/HRAS/NRAS (indirect effect)
IGF1/IGF2 -> IGF1R
IGF1R -> PLCG1/PLCG2; GRB2; PIK3CA group
KITLG -> KIT
KIT -> PIK3CA group; GRB2
FLT3LG -> FLT3
FLT3 -> PIK3CA group; GRB2
ERBB2 -> PIK3CA group; JAK1/JAK2/JAK3
EML4/ALK -> JAK1/JAK2/JAK3; PIK3CA group
EML4/ALK -> KRAS/HRAS/NRAS (indirect effect)
RASSF5 --- RASSF1
HGF -> MET
MET -> GRB2
FGF1 group (FGF1, FGF2, FGF20, FGF4, FGF3, FGF5, FGF10, FGF16, FGF9, FGF7, FGF17, FGF18, FGF22, FGF8, FGF6, FGF19, FGF21, FGF23) -> FGFR1 group (FGFR1, FGFR2, FGFR3, FGFR4)
FGFR1 group -> GRB2
NTRK1 group (NTRK1, TPM3, TPR, TFG) ..> KRAS/HRAS/NRAS
RET group (RET, CCDC6, NCOA4, 101530582 [CCDC6]) ..> KRAS/HRAS/NRAS
RASSF1 -/- KRAS/HRAS/NRAS
DAPK2/DAPK3/DAPK1 -/- MAPK3/101525427 [ERK]
PAX8/PPARG --- RXRA/RXRB/RXRG
Estradiol-17beta --- the complex of NCOA1/NCOA3 + FOS/JUN/SP1 + ESR1/ESR2
the complex of NCOA1/NCOA3 + FOS/JUN/SP1 + ESR1/ESR2 => CCND1; MYC; PPARD
ZBTB16/RARA => JUP; CCNA1/CCNA2
JUP => PPARD; MYC; CCND1
JUP --- TCF7 group
PML/RARA -| SPI1
PML/RARA => JUP; CCNA1/CCNA2
SPI1 -/- CSF3R; CSF2RA; CSF1R
RUNX1/RUNX1T1 -| SPI1; CEBPA
RUNX1/RUNX1T1 => JUP
RUNX1/RUNX1T1 -/- CSF1R
CEBPA -/- CSF3R; IL6; E2F1/E2F2/E2F3; MYC
RUNX1 -/- CSF1R
EML4/ALK -> PLCG1/PLCG2
Retinoate/9-cis-Retinoic acid -/- the complex of RARB + RXRA/RXRB/RXRG
Estradiol-17beta --- ESR1/ESR2

Genes
DCC (101528124): netrin receptor DCC [K06765]
CASP3 (101531640): caspase-3 isoform X1 [K02187; EC 3.4.22.56]
CASP9 (101526499): caspase-9 [K04399; EC 3.4.22.62]
APPL1 (101525739): DCC-interacting protein 13-alpha [K08733]
CDH1 (101529529): cadherin-1 [K05689]
CTNNB1 (101528934): catenin beta-1 isoform X1 [K02105]
CTNNA2 (101521248): catenin alpha-2 isoform X1 [K05691]
CTNNA3 (101533729): catenin alpha-3 [K05691]
CTNNA1 (101517822): catenin alpha-1 isoform X1 [K05691]
AXIN1 (101533051): axin-1 isoform X1 [K02157]
AXIN2 (101522655): axin-2 isoform X1 [K04385]
APC2 (101516222): adenomatous polyposis coli protein 2 [K02085]
APC (101526321): adenomatous polyposis coli protein [K02085]
GSK3B (101533693): glycogen synthase kinase-3 beta isoform X1 [K03083; EC 2.7.11.26]
TCF7 (101526730): transcription factor 7 isoform X2 [K02620]
TCF7L1 (101522406): transcription factor 7-like 1 [K04490]
TCF7L2 (101521047): transcription factor 7-like 2 isoform X4 [K04491]
LEF1 (101525298): lymphoid enhancer-binding factor 1 isoform X3 [K04492]
BIRC5 (101522332): baculoviral IAP repeat-containing protein 5 [K08731]
MYC (101522285): myc proto-oncogene protein [K04377]
CCND1 (101531631): G1/S-specific cyclin-D1 isoform X2 [K04503]
WNT1 (101526533): proto-oncogene Wnt-1 [K03209]
WNT2 (101519545): protein Wnt-2 [K00182]
WNT2B (101535993): protein Wnt-2b [K00182]
WNT3A (101531097): protein Wnt-3a [K00312]
WNT3 (101519718): proto-oncogene Wnt-3 [K00312]
WNT4 (101532229): protein Wnt-4 [K00408]
WNT5B (101533147): protein Wnt-5b [K00444]
WNT5A (101526139): protein Wnt-5a [K00444]
WNT6 (101518428): protein Wnt-6 [K00445]
WNT7A (101525411): protein Wnt-7a isoform X1 [K00572]
WNT7B (101527317): protein Wnt-7b isoform X1 [K00572]
WNT8A (101535038): protein Wnt-8a [K00714]
WNT8B (101530831): protein Wnt-8b [K00714]
WNT9A (101535462): protein Wnt-9a [K01064]
WNT9B (101519468): protein Wnt-9b [K01064]
WNT10B (101526780): protein Wnt-10b [K01357]
WNT10A (101518185): protein Wnt-10a [K01357]
WNT11 (101530628): protein Wnt-11 isoform X1 [K01384]
WNT16 (101521646): protein Wnt-16 [K01558]
FZD1 (101528861): frizzled-1 [K02432]
FZD7 (101519819): frizzled-7 [K02432]
FZD2 (101520542): frizzled-2 [K02235]
FZD3 (101528374): frizzled-3 [K02329]
FZD4 (101518239): frizzled-4 [K02354]
FZD5 (101532093): frizzled-5 [K02375]
FZD8 (101517741): frizzled-8 [K02375]
FZD6 (101524151): frizzled-6 [K02376]
FZD9 (101519524): frizzled-9 [K02842]
FZD10 (101520287): frizzled-10 [K02842]
LRP5 (101517031): low-density lipoprotein receptor-related protein 5 [K03068]
LRP6 (101517587): low-density lipoprotein receptor-related protein 6 [K03068]
DVL1 (101522688): segment polarity protein dishevelled homolog DVL-1 [K02353]
DVL3 (101528918): segment polarity protein dishevelled homolog DVL-3 isoform X1 [K02353]
DVL2 (101516456): segment polarity protein dishevelled homolog DVL-2 isoform X1 [K02353]
FRAT1 (101520075): proto-oncogene FRAT1 [K03069]
F2 (101528466): prothrombin isoform X1 [K01313; EC 3.4.21.5]
AGT (101532109): angiotensinogen [K09821]
F2R (101527899): proteinase-activated receptor 1 [K03914]
F2RL3 (101532725): proteinase-activated receptor 4 [K04236]
LPAR1 (101531567): lysophosphatidic acid receptor 1 [K04289]
LPAR2 (101526026): lysophosphatidic acid receptor 2 [K04291]
LPAR3 (101532678): lysophosphatidic acid receptor 3 [K04294]
LPAR4 (101535560): lysophosphatidic acid receptor 4 [K04275]
LPAR5 (101531765): lysophosphatidic acid receptor 5 [K08390]
LPAR6 (101517362): lysophosphatidic acid receptor 6 [K04273]
AGTR1 (101531941): type-1 angiotensin II receptor [K04166]
GNA12 (101525794): guanine nucleotide-binding protein subunit alpha-12 isoform X1 [K04346]
GNA13 (101522146): guanine nucleotide-binding protein subunit alpha-13 isoform X1 [K04639]
ARHGEF12 (101524556): rho guanine nucleotide exchange factor 12 [K07532]
ARHGEF11 (101523447): rho guanine nucleotide exchange factor 11 isoform X1 [K12331]
ARHGEF1 (101527019): LOW QUALITY PROTEIN: rho guanine nucleotide exchange factor 1 [K12330]
PLEKHG5 (101516949): pleckstrin homology domain-containing family G member 5 isoform X1 [K19464]
RHOA (101525255): transforming protein RhoA isoform X1 [K04513]
101535305: transforming protein RhoA-like isoform X1 [K04513]
ROCK1 (101530829): rho-associated protein kinase 1 [K04514; EC 2.7.11.39]
ROCK2 (101533973): rho-associated protein kinase 2 [K17388; EC 2.7.11.39]
CXCL12 (101532824): stromal cell-derived factor 1 isoform X1 [K10031]
CXCR4 (101532462): C-X-C chemokine receptor type 4 [K04189]
GNAI3 (101525340): guanine nucleotide-binding protein G(i) subunit alpha [K04630]
GNAI1 (101516368): guanine nucleotide-binding protein G(i) subunit alpha-1 [K04630]
GNAI2 (101531957): guanine nucleotide-binding protein G(i) subunit alpha-2 [K04630]
PTGER1 (101535801): prostaglandin E2 receptor EP1 subtype [K04258]
PTGER2 (101529940): prostaglandin E2 receptor EP2 subtype [K04259]
PTGER3 (101535590): prostaglandin E2 receptor EP3 subtype [K04260]
PTGER4 (101535837): prostaglandin E2 receptor EP4 subtype [K04261]
101526074: neuroendocrine secretory protein 55-like [K04632]
ADCY1 (101533323): adenylate cyclase type 1 [K08041; EC 4.6.1.1]
ADCY2 (101528674): adenylate cyclase type 2 [K08042; EC 4.6.1.1]
ADCY3 (101529277): adenylate cyclase type 3 isoform X1 [K08043; EC 4.6.1.1]
ADCY4 (101527552): adenylate cyclase type 4 isoform X2 [K08044; EC 4.6.1.1]
ADCY5 (101526286): adenylate cyclase type 5 [K08045; EC 4.6.1.1]
ADCY6 (101528764): adenylate cyclase type 6 isoform X1 [K08046; EC 4.6.1.1]
ADCY7 (101519430): adenylate cyclase type 7 [K08047; EC 4.6.1.1]
ADCY8 (101523667): adenylate cyclase type 8 isoform X1 [K08048; EC 4.6.1.1]
ADCY9 (101517485): adenylate cyclase type 9 [K08049; EC 4.6.1.1]
PRKACB (101534210): cAMP-dependent protein kinase catalytic subunit beta isoform X1 [K04345; EC 2.7.11.11]
101525119: cAMP-dependent protein kinase catalytic subunit alpha-like [K04345; EC 2.7.11.11]
PRKACA (101516221): cAMP-dependent protein kinase catalytic subunit alpha [K04345; EC 2.7.11.11]
GNB1 (101525483): guanine nucleotide-binding protein G(I)/G(S)/G(T) subunit beta-1 [K04536]
GNB2 (101529615): guanine nucleotide-binding protein G(I)/G(S)/G(T) subunit beta-2 [K04537]
GNB3 (101536793): guanine nucleotide-binding protein G(I)/G(S)/G(T) subunit beta-3 isoform X1 [K07825]
GNB4 (101530547): guanine nucleotide-binding protein subunit beta-4 [K04538]
GNB5 (101532346): guanine nucleotide-binding protein subunit beta-5 [K04539]
GNG2 (101528942): guanine nucleotide-binding protein G(I)/G(S)/G(O) subunit gamma-2 [K07826]
GNG3 (101528746): guanine nucleotide-binding protein G(I)/G(S)/G(O) subunit gamma-3 [K04540]
GNG4 (101531710): guanine nucleotide-binding protein G(I)/G(S)/G(O) subunit gamma-4 [K04541]
GNG5 (101521396): guanine nucleotide-binding protein G(I)/G(S)/G(O) subunit gamma-5 [K04542]
GNG7 (101516538): guanine nucleotide-binding protein G(I)/G(S)/G(O) subunit gamma-7 [K04543]
GNG8 (101516227): guanine nucleotide-binding protein G(I)/G(S)/G(O) subunit gamma-8 [K04544]
GNG10 (101531323): guanine nucleotide-binding protein G(I)/G(S)/G(O) subunit gamma-10 [K04545]
GNG11 (101531879): guanine nucleotide-binding protein G(I)/G(S)/G(O) subunit gamma-11 [K04546]
GNG14 (101524512): putative guanine nucleotide-binding protein G(I)/G(S)/G(O) subunit gamma-14 [K04347]
GNG12 (101519866): guanine nucleotide-binding protein G(I)/G(S)/G(O) subunit gamma-12 [K04347]
GNG13 (101535404): guanine nucleotide-binding protein G(I)/G(S)/G(O) subunit gamma-13 [K04547]
GNGT1 (101531647): guanine nucleotide-binding protein G(T) subunit gamma-T1 [K04548]
GNGT2 (101534148): guanine nucleotide-binding protein G(I)/G(S)/G(O) subunit gamma-T2 [K04549]
COL4A5 (101528071): collagen alpha-5(IV) chain [K06237]
COL4A3 (101526036): collagen alpha-3(IV) chain [K06237]
COL4A1 (101526852): collagen alpha-1(IV) chain [K06237]
COL4A4 (101526282): collagen alpha-4(IV) chain [K06237]
COL4A2 (101526619): collagen alpha-2(IV) chain [K06237]
COL4A6 (101527820): collagen alpha-6(IV) chain [K06237]
LAMA2 (101523287): laminin subunit alpha-2 [K05637]
LAMA1 (101521451): laminin subunit alpha-1 [K05637]
LAMA5 (101533176): laminin subunit alpha-5 [K06240]
LAMA3 (101516330): laminin subunit alpha-3 isoform X1 [K06240]
118758092: laminin, alpha 3/5 [K06240]
LAMA4 (101516087): laminin subunit alpha-4 isoform X1 [K06241]
101531703: laminin, beta 1 [K05636]
LAMB2 (101523913): laminin subunit beta-2 [K06243]
LAMB3 (101527612): laminin subunit beta-3 [K06244]
LAMC1 (101523409): laminin subunit gamma-1 [K05635]
LAMC2 (101523170): laminin subunit gamma-2 [K06246]
LAMC3 (101523632): laminin subunit gamma-3 [K06247]
FN1 (101524206): fibronectin isoform X1 [K05717]
ITGA2 (101526149): integrin alpha-2 [K06481]
ITGA2B (101520786): integrin alpha-IIb [K06476]
ITGA3 (101530218): integrin alpha-3 isoform X1 [K06482]
ITGA6 (101530070): integrin alpha-6 isoform X1 [K06485]
ITGAV (101535157): integrin alpha-V [K06487]
ITGB1 (101516514): integrin beta-1 [K05719]
101532669: LOW QUALITY PROTEIN: integrin beta-1-like [K05719]
PTK2 (101527700): focal adhesion kinase 1 isoform X21 [K05725; EC 2.7.10.2]
PIK3CA (101519449): phosphatidylinositol 4,5-bisphosphate 3-kinase catalytic subunit alpha isoform [K00922; EC 2.7.1.153]
PIK3CD (101533851): phosphatidylinositol 4,5-bisphosphate 3-kinase catalytic subunit delta isoform isoform X3 [K00922; EC 2.7.1.153]
PIK3CB (101533024): phosphatidylinositol 4,5-bisphosphate 3-kinase catalytic subunit beta isoform [K00922; EC 2.7.1.153]
PIK3R2 (101532354): phosphatidylinositol 3-kinase regulatory subunit beta [K02649]
PIK3R1 (101517982): phosphatidylinositol 3-kinase regulatory subunit alpha isoform X1 [K02649]
PIK3R3 (101528030): phosphatidylinositol 3-kinase regulatory subunit gamma isoform X1 [K02649]
PTEN (101529935): phosphatidylinositol 3,4,5-trisphosphate 3-phosphatase and dual-specificity protein phosphatase PTEN [K01110; EC 3.1.3.16, 3.1.3.48, 3.1.3.67]
NKX3-1 (101521372): homeobox protein Nkx-3.1 [K09348]
AKT2 (101533296): RAC-beta serine/threonine-protein kinase [K04456; EC 2.7.11.1]
AKT1 (101519021): RAC-alpha serine/threonine-protein kinase [K04456; EC 2.7.11.1]
AKT3 (101525801): RAC-gamma serine/threonine-protein kinase isoform X1 [K04456; EC 2.7.11.1]
CHUK (101536073): inhibitor of nuclear factor kappa-B kinase subunit alpha [K04467; EC 2.7.11.10]
IKBKB (101517015): inhibitor of nuclear factor kappa-B kinase subunit beta isoform X1 [K07209; EC 2.7.11.10]
IKBKG (101535976): NF-kappa-B essential modulator [K07210]
NFKBIA (101536420): NF-kappa-B inhibitor alpha [K04734]
NFKB1 (101531611): LOW QUALITY PROTEIN: nuclear factor NF-kappa-B p105 subunit [K02580]
NFKB2 (101533623): nuclear factor NF-kappa-B p100 subunit [K04469]
RELA (101530066): transcription factor p65 [K04735]
PTGS2 (101536557): prostaglandin G/H synthase 2 [K11987; EC 1.14.99.1]
NOS2 (101535394): nitric oxide synthase, inducible [K13241; EC 1.14.13.39]
BCL2 (101517543): apoptosis regulator Bcl-2 [K02161]
BIRC2 (101526404): baculoviral IAP repeat-containing protein 2 [K16060]
BIRC3 (101529445): baculoviral IAP repeat-containing protein 3 [K16060]
XIAP (101530290): E3 ubiquitin-protein ligase XIAP [K04725; EC 2.3.2.27]
BCL2L1 (101518143): bcl-2-like protein 1 [K04570]
TRAF1 (101532077): TNF receptor-associated factor 1 [K03172]
TRAF2 (101527835): TNF receptor-associated factor 2 isoform X2 [K03173; EC 2.3.2.27]
TRAF3 (101522714): TNF receptor-associated factor 3 isoform X1 [K03174]
TRAF4 (101519553): TNF receptor-associated factor 4 [K09848]
TRAF5 (101524603): TNF receptor-associated factor 5 isoform X2 [K09849]
TRAF6 (101518298): TNF receptor-associated factor 6 [K03175; EC 2.3.2.27]
MTOR (101525384): serine/threonine-protein kinase mTOR [K07203; EC 2.7.11.1]
RPS6KB2 (101526118): ribosomal protein S6 kinase beta-2 [K04688; EC 2.7.11.1]
RPS6KB1 (101528246): ribosomal protein S6 kinase beta-1 isoform X1 [K04688; EC 2.7.11.1]
BAD (101534340): bcl2-associated agonist of cell death [K02158]
FOXO1 (101528756): forkhead box protein O1 [K07201]
MDM2 (101519018): LOW QUALITY PROTEIN: E3 ubiquitin-protein ligase Mdm2 [K06643; EC 2.3.2.27]
101533416: LOW QUALITY PROTEIN: E3 ubiquitin-protein ligase Mdm2-like [K06643; EC 2.3.2.27]
TP53 (101528346): cellular tumor antigen p53 [K04451]
CDKN1B (101522654): cyclin-dependent kinase inhibitor 1B [K06624]
CDKN1A (101522490): cyclin-dependent kinase inhibitor 1 [K06625]
BCR (101533660): breakpoint cluster region protein isoform X1 [K08878; EC 2.7.11.1]
ABL1 (101517017): tyrosine-protein kinase ABL1 isoform X1 [K06619; EC 2.7.10.2]
CRK (101527001): adapter molecule crk isoform X1 [K04438]
CRKL (101519209): crk-like protein [K04438]
CBL (101522794): E3 ubiquitin-protein ligase CBL [K04707; EC 2.3.2.27]
STAT5A (101519331): signal transducer and activator of transcription 5A [K11223]
101518842: signal transducer and activator of transcription 5B [K11224]
PIM1 (101523451): serine/threonine-protein kinase pim-1 [K04702; EC 2.7.11.1]
PIM2 (101536508): serine/threonine-protein kinase pim-2 [K08806; EC 2.7.11.1]
KNG1 (101534400): LOW QUALITY PROTEIN: kininogen-1 [K03898]
EDN1 (101526700): endothelin-1 [K16366]
BDKRB1 (101522951): B1 bradykinin receptor [K03915]
BDKRB2 (101529531): B2 bradykinin receptor [K03916]
EDNRA (101520268): endothelin-1 receptor isoform X1 [K04197]
EDNRB (101534431): endothelin receptor type B [K04198]
101517012: guanine nucleotide-binding protein G(q) subunit alpha [K04634]
GNA11 (101518174): guanine nucleotide-binding protein subunit alpha-11 [K04635]
PLCB1 (101524349): 1-phosphatidylinositol 4,5-bisphosphate phosphodiesterase beta-1 isoform X1 [K05858; EC 3.1.4.11]
PLCB4 (101524739): 1-phosphatidylinositol 4,5-bisphosphate phosphodiesterase beta-4 isoform X1 [K05858; EC 3.1.4.11]
PLCB2 (101529337): 1-phosphatidylinositol 4,5-bisphosphate phosphodiesterase beta-2 [K05858; EC 3.1.4.11]
PLCB3 (101520538): 1-phosphatidylinositol 4,5-bisphosphate phosphodiesterase beta-3 isoform X2 [K05858; EC 3.1.4.11]
PRKCA (101523549): protein kinase C alpha type [K02677; EC 2.7.11.13]
PRKCB (101523439): protein kinase C beta type isoform X1 [K19662; EC 2.7.11.13]
PRKCG (101534827): protein kinase C gamma type isoform X1 [K19663; EC 2.7.11.13]
IL2 (101519556): interleukin-2 [K05429]
IL4 (101524093): interleukin-4 isoform X1 [K05430]
IL5 (101536092): interleukin-5 [K05428]
IL6 (101531329): interleukin-6 precursor [K05405]
IL7 (101535938): interleukin-7 [K05431]
IL12A (101518190): interleukin-12 subunit alpha [K05406]
101520638: interleukin-12 subunit beta-like [K05425]

The pathway described above: Pathways in cancer - Ochotona princeps (American pika)
KEGG pathway opi05200
Class: Human Diseases > Cancer: overview
